Organism: Pseudomonas aeruginosa
Category: Metabolite Pathway / Metabolic
Propagated by homology from SMP0002052

Steps:
1. Transport: D-arabinopyranose [Periplasmic Space] => D-arabinopyranose [Cytosol]
2. D-arabinopyranose <=> D-Ribulose; enzyme: L-fucose isomerase
3. D-Ribulose + Adenosine triphosphate => D-Ribulose-1-phosphate + Hydrogen Ion + Adenosine monophosphate
4. D-Ribulose-1-phosphate <=> Glycolaldehyde + Glycerone phosphate; enzyme: L-fuculose-phosphate aldolase
5. Water + Glycolaldehyde + NAD => NADH + Glycolic acid + 2 Hydrogen Ion; enzyme: aldehyde dehydrogenase A, NAD-linked (betB)

Linked pathways:
Glycolate and Glyoxylate Degradation (SMP0000847) via Glycolic acid; Glycolysis and Pyruvate Dehydrogenase (SMP0000807) via Glycerone phosphate

Proteins:
NAD/NADP-dependent betaine aldehyde dehydrogenase (betB, Q02DY9)

Metabolites:
Adenosine monophosphate; Adenosine triphosphate; D-Ribulose; D-Ribulose-1-phosphate; D-arabinopyranose; Glycerone phosphate; Glycolaldehyde; Glycolic acid; Hydrogen Ion; NAD; NADH; Water

Description:
Wild-Type E.coli K-12 can not directly use D-arabinose as a sole source of carbon and energy; hence, E.coli uses the enzymes of the fucose degradation pathway to degrade D-arabinose for further utilization. D-arabinose can be metabolized to form dihydroxy-acetone phosphate for entering the central metabolism. Glycolaldehyde can be further catalyzed to form glycolic acid by lactaldehyde dehydrogenase.

References:
PMID 28767643, PMID 10984043, PMID 17388807

Pathway: D-Arabinose Degradation I (SMP0122227, PW123535)